L-leucine degradation I

Organism: Zea mays CML103
Source: MaizeGDB_E2P2_CML103 E2P2 pathway table (computationally predicted pathway/genome database)

Reaction steps:
1. L-leucine + 2-oxoglutarate <=> L-glutamate + 4-methyl-2-oxopentanoate (EC 2.6.1.6, 2.6.1.42; BRANCHED-CHAINAMINOTRANSFERLEU-RXN)
   no enzyme is linked to this step in the database
2. 4-methyl-2-oxopentanoate + coenzyme A + NAD+ => isovaleryl-CoA + CO2 + NADH (EC 1.2.1.25; 2KETO-4METHYL-PENTANOATE-DEHYDROG-RXN)
   no enzyme is linked to this step in the database
3. isovaleryl-CoA + an oxidized electron-transfer flavoprotein + H+ => 3-methylcrotonyl-CoA + a reduced electron-transfer flavoprotein (EC 1.3.8.4; RXN0-2301)
   enzyme: isovaleryl-CoA dehydrogenase, encoded by Zm00021ab023490, Zm00021ab269340, Zm00021ab361660
4. 3-methylcrotonyl-CoA + hydrogen carbonate + ATP => 3-methylglutaconyl-CoA + ADP + phosphate + H+ (EC 6.4.1.4; METHYLCROTONYL-COA-CARBOXYLASE-RXN)
   enzyme: methylcrotonoyl-CoA carboxylase, encoded by Zm00021ab031730, Zm00021ab120420, Zm00021ab181360
5. H2O + 3-methylglutaconyl-CoA => (S)-3-hydroxy-3-methylglutaryl-CoA (EC 4.2.1.18; METHYLGLUTACONYL-COA-HYDRATASE-RXN)
   enzyme: methylglutaconyl-CoA hydratase, encoded by Zm00021ab100100, Zm00021ab252680, Zm00021ab252690
6. (S)-3-hydroxy-3-methylglutaryl-CoA => acetoacetate + acetyl-CoA (EC 4.1.3.4; HYDROXYMETHYLGLUTARYL-COA-LYASE-RXN)
   enzyme: hydroxymethylglutaryl-CoA lyase, encoded by Zm00021ab198920, Zm00021ab338740

Genes (11): Zm00021ab023490, Zm00021ab269340, Zm00021ab361660, Zm00021ab031730, Zm00021ab120420, Zm00021ab181360, Zm00021ab100100, Zm00021ab252680, Zm00021ab252690, Zm00021ab198920, Zm00021ab338740

Identifier: LEU-DEG2-PWY
Pathway class: L-leucine Degradation
Evidence in the reference record: computational

Summary (from the reference record of this pathway):
In plants the branched-chain amino acids, leucine, isoleucine and valine, can be broken down. The end products of the catabolic pathways, acetyl-CoA, propionyl-CoA and acetoacetate, enter the TCA cycle to generate energy. The branched-chain amino acids promote their own degradations, but only during seed germination, senescence, or under sugar starvation. It suggests the degradation pathways provide alternative carbon sources for the plant during severe conditions. In addition, the branched-chain amino acids and their derived alpha-keto acids are cytotoxic. Thus the degradation pathways may be an important detoxification mechanism to prevent their build-up. Degradation of the three branched-chain amino acids shares the same enzymes for the initial steps. All the Arabidopsis enzymes for leucine degradation have been detected in mitochondria [PMID 14764908], suggesting a mitochondrial location of the pathway. A few later step enzymes for isoleucine and valine degradation were not detected in this organelle. Rather, they were found in peroxisomes. It is possible that the degradation of isoleucine and valine spans mitochondria and peroxisomes in Arabidopsis [PMID 14764908]. In some other plants including mung bean and sunflower, isolated peroxisomes can convert labeled branched-chain amino acids to propionyl- and acetyl-CoAs. It indicates peroxisomes could be the sole location of branched-chain amino acid degradation pathways in certain species [PMID 16666252, 16667190].
